Protein lipoylation via endogenous pathway in Komagataella phaffii GS115

Class: Protein modification. Proteins placed by automatic annotation (unreviewed entries).

Sub-pathway: protein N(6)-(lipoyl)lysine from octanoyl-[acyl-carrier-protein]
Step 1 of 2: lipoyl(octanoyl) transferase (EC 2.3.1.181). Genes: PAS_chr1-1_0243 (C4QWJ0)
  octanoyl-[ACP] + L-lysyl-[protein] = N(6)-octanoyl-L-lysyl-[protein] + holo-[ACP] + H(+) [RHEA:17665]
